Organism: Durio zibethinus
Source: MapMan bin assignment (PLAZA 5.0)

Genes assigned to this bin (2):
- Duzib093G2094
- Duzib116G0196

MapMan bin: Nucleotide metabolism > purines > catabolism > 5'-nucleotidase
Identifier: 6.1.5.1
Parent bin: Nucleotide metabolism > purines > catabolism
